Organism: Solanum tuberosum
Source: MapMan bin assignment (PLAZA 5.0)

Genes assigned to this bin (4):
LOC102583480 LOC102596122 LOC102597498 PGSC0003DMG400007793

MapMan bin: Phytohormone action > jasmonic acid > biosynthesis > 13-lipoxygenase (LOX)
Identifier: 11.7.1.2
Parent bin: Phytohormone action > jasmonic acid > biosynthesis
